L-isoleucine biosynthesis in Trichosporon asahii var. asahii CBS 8904

Class: Amino-acid biosynthesis. Proteins placed by automatic annotation (unreviewed entries).

Sub-pathway: L-isoleucine from 2-oxobutanoate
Step 1 of 4: acetolactate synthase (EC 2.2.1.6). Genes: A1Q2_03367 (K1VNV9)
  2 pyruvate + H(+) = (2S)-2-acetolactate + CO2 [RHEA:25249]
Step 2 of 4: ketol-acid reductoisomerase (NADP(+)) (EC 1.1.1.86); ketol-acid reductoisomerase [NAD(P)(+)] (EC 1.1.1.383). Genes: A1Q2_05916 (K1VG46)
  (2R)-2,3-dihydroxy-3-methylbutanoate + NADP(+) = (2S)-2-acetolactate + NADPH + H(+) [RHEA:22068]
  (2R,3R)-2,3-dihydroxy-3-methylpentanoate + NADP(+) = (S)-2-ethyl-2-hydroxy-3-oxobutanoate + NADPH + H(+) [RHEA:13493]
Step 3 of 4: dihydroxy-acid dehydratase (EC 4.2.1.9). Genes: A1Q2_01445 (K1VUQ3)
  (2R)-2,3-dihydroxy-3-methylbutanoate = 3-methyl-2-oxobutanoate + H2O [RHEA:24809]
  (2R,3R)-2,3-dihydroxy-3-methylpentanoate = (S)-3-methyl-2-oxopentanoate + H2O [RHEA:27694]

Not placed at a step:
Other members. Genes: A1Q2_07550 (K1V2Q5)
